Organism: Sphingomonas cavernae. Proteins placed by automatic annotation (unreviewed entries).

Sub-pathway: XMP from IMP
Step 1 of 1: IMP dehydrogenase (EC 1.1.1.205). Genes: guaB (D3876_14995, A0A418WN16)
  IMP + NAD(+) + H2O = XMP + NADH + H(+) [RHEA:11708]

Pathway: XMP biosynthesis via de novo pathway (purine metabolism) in Sphingomonas cavernae.
